Sphingolipid metabolism - Parabacteroides distasonis
KEGG pathway pdi00600
Organism: Parabacteroides distasonis (Prokaryotes > Bacteria > Bacteroidota > Parabacteroides)
Projected from a reference pathway through KEGG orthologs, so not all of it need apply to this organism.
Class: Metabolism > Lipid metabolism

Reactions
  Palmitoyl-CoA => 3-Dehydrosphinganine. Palmitoyl-CoA + L-Serine <=> 3-Dehydrosphinganine + CoA + CO2 (R01281, EC 2.3.1.50). Catalysed by serine palmitoyltransferase: BDI_1877.
  3-Dehydrosphinganine => Oxidized ceramide. 3-Dehydrosphinganine + Acyl-CoA <=> Oxidized ceramide + CoA (R13552, EC 2.3.1.-). Catalysed by bacterial ceramide synthase: BDI_3346.
  Oxidized ceramide <=> Dihydroceramide (R13564, EC 1.-.-.-). Catalysed by ceramide reductase: BDI_3083.
  Digalactosylceramide => Galactosylceramide. Digalactosylceramide + H2O <=> Galactosylceramide + D-Galactose (R04019, EC 3.2.1.22). Catalysed by alpha-galactosidase: BDI_0089, BDI_0447.
  Sulfatide => Galactosylceramide. Sulfatide + H2O <=> Galactosylceramide + Sulfate (R04856, EC 3.1.6.1, 3.1.6.8). Catalysed by arylsulfatase: BDI_2314, BDI_2610; arylsulfatase A: BDI_2079, BDI_2321.
  Glucosylceramide => N-Acylsphingosine. Glucosylceramide + H2O <=> D-Glucose + N-Acylsphingosine (R01498, EC 3.2.1.45). Catalysed by glucosylceramidase: BDI_1787, BDI_3785; non-lysosomal glucosylceramidase: BDI_3128.
  Lactosylceramide => Glucosylceramide. Lactosylceramide + H2O <=> Glucosylceramide + D-Galactose (R03355, EC 3.2.1.23). Catalysed by beta-galactosidase: BDI_0230, BDI_0983, BDI_1976, BDI_3103, BDI_3296.
  Lactosylceramide sulfate => Lactosylceramide. Lactosylceramide sulfate + H2O <=> Lactosylceramide + Sulfate (R12961, EC 3.1.6.8). Catalysed by arylsulfatase A: BDI_2079, BDI_2321.
  Gangliotriaosylceramide-II3 sulfate => Lactosylceramide sulfate. Gangliotriaosylceramide-II3 sulfate + H2O <=> Lactosylceramide sulfate + N-Acetyl-D-galactosamine (R12963, EC 3.2.1.52). Catalysed by hexosaminidase: BDI_0050, BDI_0665, BDI_1272, BDI_2521.
  GM4 => Galactosylceramide. Galactosylceramide + N-Acetylneuraminate <=> GM4 + H2O (R04018, EC 3.2.1.18). Catalysed by sialidase-1: BDI_2946.
  Globoside => alpha-D-Galactosyl-(1->4)-beta-D-galactosyl-(1->4)-beta-D-glucosyl-(1<->1)-ceramide. alpha-D-Galactosyl-(1->4)-beta-D-galactosyl-(1->4)-beta-D-glucosyl-(1<->1)-ceramide + N-Acetyl-D-galactosamine <=> Globoside + H2O (R04184, EC 3.2.1.52). Catalysed by hexosaminidase: BDI_0050, BDI_0665, BDI_1272, BDI_2521.
  alpha-D-Galactosyl-(1->4)-beta-D-galactosyl-(1->4)-beta-D-glucosyl-(1<->1)-ceramide => Lactosylceramide. alpha-D-Galactosyl-(1->4)-beta-D-galactosyl-(1->4)-beta-D-glucosyl-(1<->1)-ceramide + H2O <=> D-Galactose + Lactosylceramide (R03618, EC 3.2.1.22). Catalysed by alpha-galactosidase: BDI_0089, BDI_0447.
  N-Acetyl-D-galactosaminyl-(N-acetylneuraminyl)-D-galactosyl-D-glucosylceramide => GM3. N-Acetyl-D-galactosaminyl-(N-acetylneuraminyl)-D-galactosyl-D-glucosylceramide + H2O <=> GM3 + N-Acetyl-D-galactosamine (R04586, EC 3.2.1.52). Catalysed by hexosaminidase: BDI_0050, BDI_0665, BDI_1272, BDI_2521.
  GM3 => Lactosylceramide. Lactosylceramide + N-Acetylneuraminate <=> GM3 + H2O (R03491, EC 3.2.1.18). Catalysed by sialidase-1: BDI_2946.
  GA2 => Lactosylceramide. GA2 + H2O <=> Lactosylceramide + N-Acetyl-D-galactosamine (R03492, EC 3.2.1.52). Catalysed by hexosaminidase: BDI_0050, BDI_0665, BDI_1272, BDI_2521.
  D-Glucosylsphingosine => Sphingosine. D-Glucosylsphingosine + H2O <=> D-Glucose + Sphingosine (R13178, EC 3.2.1.45). Catalysed by glucosylceramidase: BDI_1787, BDI_3785; non-lysosomal glucosylceramidase: BDI_3128.

Compounds on the reference map, across all species
L-Serine; Palmitoyl-CoA; N-Acylsphingosine; Sphingosine; Ethanolamine phosphate; Sphingomyelin; Sphinganine; Sphinganine 1-phosphate; Glucosylceramide; Lactosylceramide; Psychosine; Galactosylceramide; 3-Dehydrosphinganine; Ceramide 1-phosphate; D-Glucosylsphingosine; Globoside; Lactosylceramide sulfate; Sphingosyl-phosphocholine; GM3; alpha-D-Galactosyl-(1->4)-beta-D-galactosyl-(1->4)-beta-D-glucosyl-(1<->1)-ceramide; N-Acetyl-D-galactosaminyl-(N-acetylneuraminyl)-D-galactosyl-D-glucosylceramide; D-Galactosyl-N-acetyl-D-galactosaminyl-(N-acetylneuraminyl)-D-galactosyl-D-glucosylceramide; Ceramide 2-aminoethylphosphonate; Ceramide phosphoethanolamine; Sphingosine 1-phosphate; Sulfatide; Digalactosylceramide; Digalactosylceramide sulfate; GM4; GA2; GA1; Dihydroceramide; Phytosphingosine; Phytoceramide; Gangliotriaosylceramide-II3 sulfate; Oxidized ceramide

Related pathways
  Glycine, serine and threonine metabolism
